A KEGG organism pathway
Organism: Oncorhynchus kisutch (coho salmon) (Eukaryotes > Animals > Fishes > other Teleostei)
Genes are placed on KEGG's reference pathway by orthology. The organism may not use every step.

## Reactions
Malonyl-[acp] methyl ester => 3-Ketoglutaryl-[acp] methyl ester. Malonyl-[acp] methyl ester + Malonyl-[acyl-carrier protein] <=> 3-Ketoglutaryl-[acp] methyl ester + CO2 + Acyl-carrier protein (R10115, EC 2.3.1.179). Catalysed by 3-oxoacyl-[acyl-carrier-protein] synthase II: oxsm (109907371).
Glutaryl-[acp] methyl ester => 3-Ketopimeloyl-[acp] methyl ester. Glutaryl-[acp] methyl ester + Malonyl-[acyl-carrier protein] <=> 3-Ketopimeloyl-[acp] methyl ester + CO2 + Acyl-carrier protein (R10119, EC 2.3.1.179). Catalysed by 3-oxoacyl-[acyl-carrier-protein] synthase II: oxsm.
Biotin => Biotinyl-5'-AMP. ATP + Biotin <=> Diphosphate + Biotinyl-5'-AMP (R01074, EC 6.3.4.10, 6.3.4.11, 6.3.4.15, 6.3.4.9). Catalysed by biotin---protein ligase: hlcs (109892826).
Biotinyl-5'-AMP => Holo-[carboxylase]. Biotinyl-5'-AMP + Apo-[carboxylase] <=> AMP + Holo-[carboxylase] (R05145, EC 6.3.4.10, 6.3.4.11, 6.3.4.15, 6.3.4.9). Catalysed by biotin---protein ligase: hlcs.

The pathway described above: Biotin metabolism - Oncorhynchus kisutch (coho salmon)
KEGG pathway oki00780
Class: Metabolism > Metabolism of cofactors and vitamins
